# Protein homeostasis > protein quality control > plastidial Hsp70 chaperone system > co-chaperone (Hsp40)

Organism: Brassica napus
Source: MapMan bin assignment (PLAZA 5.0)

Genes assigned to this bin (8):
A01p00860, A04p16830, A05p31980, A07p45450, C01p00990, C04p51410, C05p48520, C06p54280

Identifier: 19.1.4.2
Parent bin: Protein homeostasis > protein quality control > plastidial Hsp70 chaperone system
